L-proline degradation into L-glutamate in Rhodanobacter thiooxydans

Class: Amino-acid degradation. Proteins placed by automatic annotation (unreviewed entries).

Sub-pathway: L-glutamate from L-proline
Step 2 of 2: L-glutamate gamma-semialdehyde dehydrogenase (EC 1.2.1.88); proline dehydrogenase (EC 1.5.5.2). Genes: RHOFW104T7_14195 (A0A154QGN4)
  L-glutamate 5-semialdehyde + NAD(+) + H2O = L-glutamate + NADH + 2 H(+) [RHEA:30235]
  L-proline + a quinone = (S)-1-pyrroline-5-carboxylate + a quinol + H(+) [RHEA:23784]
